Wdr48
Organism: Rattus norvegicus (translated from human by orthology)
Identifier: A0A8I6AA52

Regulation collected from pathway and interaction resources:
A0A0G2JSI8 regulates transcription of Wdr48 [HTRIdb; PMID 20610535]
Foxp3 regulates transcription of Wdr48 [HTRIdb; PMID 20554955]
Nr1i2 (Nuclear receptor subfamily 1 group I member 2) induces transcription of Wdr48 [HTRI, HTRIdb, DoRothEA confidence D; PMID 19129222]
Binding partners, no direction known: A0A8I6A5E0 [DIP, HINT, Lit-BM-17; PMID 26388029, 19615732, 31632687, 33961781, 19075014, 21183687, 24850727, 25744535, 26186194, 27463890]; Rad51ap1 [BioGRID, HINT; PMID 29563287, 19615732, 27239033, 33961781]; Usp12 [BioGRID, HINT, Lit-BM-17; PMID 27650958, 19615732, 27373336, 19075014, 21183687, 24850727, 26462181, 26811477, 27463890]; Usp12l1 [BioGRID, HINT, Lit-BM-17; PMID 27650958, 19615732, 27373336, 19075014, 21183687, 24850727, 26462181, 26811477, 27463890]